MapMan bin: Protein biosynthesis > organelle machinery > mitochondrial ribosome > small ribosomal subunit proteome > component mtRPS18
Species: Helianthus annuus
Database: MapMan bin assignment (PLAZA 5.0)
Identifier: 17.7.1.2.16
Parent bin: Protein biosynthesis > organelle machinery > mitochondrial ribosome > small ribosomal subunit proteome

Genes assigned to this bin (1):
- HanXRQChr16g0518331
